MapMan bin: RNA biosynthesis > RNA polymerase II-dependent transcription > transcription co-activation > MEDIATOR complex > head module > component MED18
Species: Oryza alta
Database: MapMan bin assignment (PLAZA 5.0)
Identifier: 15.3.4.4.1.5
Parent bin: RNA biosynthesis > RNA polymerase II-dependent transcription > transcription co-activation > MEDIATOR complex > head module

Genes assigned to this bin (2):
- GWHGAZTO016962
- GWHGAZTO068704
